A pathway in Pan troglodytes.

How the pathway is wired (the order is not curated; it follows the arrows of the diagram):
1. Linoleic acid is converted to 9-HpODE (catalysed by ALOX5)
2. Linoleic acid is converted to 13-HpODE (catalysed by ALOX15)
3. Linoleic acid is converted to 12(13)-EpOME (catalysed by cytochrome P450)
4. Linoleic acid is converted to 9(10)-EpOME (catalysed by cytochrome P450)
5. 9-HpODE is converted to 9,10,13-TriHOME
6. 9-HpODE is converted to 9-HODE
7. 9-HpODE is converted to 9,12,13-TriHOME
8. 9-HODE is converted to 9-OxoODE
9. 9-HODE is converted to 9,12,13-TriHOME
10. 13-HpODE is converted to 9,12,13-TriHOME
11. 13-HpODE is converted to 13-HODE
12. 13-HODE is converted to 13-OxoODE
13. 12(13)-EpOME is converted to 12,13-DiHOME (catalysed by EPHX2)
14. 9(10)-EpOME is converted to 9,10-DiHOME (catalysed by EPHX2)

Members (3): EPHX2, ALOX5, ALOX15

Compounds: 9-HpODE (HMDB06940), 13-HODE (HMDB04667), cytochrome P450 (CHEBI:38559), 13-HpODE (PubChem-compound 6437847), Linoleic acid (HMDB00673), 9-HODE (PubChem-compound 5282944), 12(13)-EpOME (PubChem-compound 5356421), 12,13-DiHOME (PubChem-compound 10236635), 9(10)-EpOME (PubChem-compound 12097313), 9,10-DiHOME (PubChem-compound 5282958), 9,12,13-TriHOME (PubChem-compound 9858729), 13-OxoODE (PubChem-compound 6446027), 9-OxoODE (PubChem-compound 9839084), 9,10,13-TriHOME (PubChem-compound 5282965)

This is the pathway: Linoleic acid oxylipin metabolism
Organism: Pan troglodytes. WikiPathways WP5137.
This pathway was inferred from Homo sapiens pathway WP5137.gpml (WP5137_r20260615163815) with a 100.0% conversion rate.
Classified as: lipid metabolic pathway; classic metabolic pathway

Linoleic acid (LA) oxylipin metabolism annotated with some of the enzymes involved.

References:
- Gabbs M et al. (2015) Advances in Our Understanding of Oxylipins Derived from Dietary PUFAs. Adv Nutr. PMID 26374175